Nitrate reduction (assimilation) in Monascus purpureus

Class: Nitrogen metabolism. Proteins placed by automatic annotation (unreviewed entries).

Member: nitrite reductase [NAD(P)H] (EC 1.7.1.4); nitrite reductase (NADH) (EC 1.7.1.15). Genes: MPDQ_003841 (A0A507QZ54)
  NH4(+) + 3 NAD(+) + 2 H2O = nitrite + 3 NADH + 5 H(+) [RHEA:24628]
  NH4(+) + 3 NADP(+) + 2 H2O = nitrite + 3 NADPH + 5 H(+) [RHEA:24632]
